Organism: Vagococcus salmoninarum. Proteins placed by automatic annotation (unreviewed entries).

Sub-pathway: D-glyceraldehyde 3-phosphate and acetaldehyde from 2-deoxy-alpha-D-ribose 1-phosphate
Step 2 of 2: deoxyribose-phosphate aldolase (EC 4.1.2.4). Genes: deoC (CBF35_05725, A0A429ZRV9), deoC (CBF35_00830, A0A429ZVR2)
  2-deoxy-D-ribose 5-phosphate = D-glyceraldehyde 3-phosphate + acetaldehyde [RHEA:12821]

Pathway: 2-deoxy-D-ribose 1-phosphate degradation (carbohydrate degradation) in Vagococcus salmoninarum.
